Peptidoglycan biosynthesis in Legionella longbeachae NSW150

Class: Cell wall biogenesis. Proteins placed by automatic annotation (unreviewed entries).

Member: D-alanine--D-alanine ligase (EC 6.3.2.4). Genes: ddlA (LLO_2754, D3HL66)
  2 D-alanine + ATP = D-alanyl-D-alanine + ADP + phosphate + H(+) [RHEA:11224]
Member: UDP-N-acetylmuramate dehydrogenase (EC 1.3.1.98). Genes: murB (LLO_2755, D3HL67)
  UDP-N-acetyl-alpha-D-muramate + NADP(+) = UDP-N-acetyl-3-O-(1-carboxyvinyl)-alpha-D-glucosamine + NADPH + H(+) [RHEA:12248]
Member: glutamate racemase (EC 5.1.1.3). Genes: murI (LLO_0572, D3HPU1)
  L-glutamate = D-glutamate [RHEA:12813]
Member: UDP-N-acetylmuramoyl-L-alanine--D-glutamate ligase (EC 6.3.2.9). Genes: murD (LLO_2758, D3HL70)
  UDP-N-acetyl-alpha-D-muramoyl-L-alanine + D-glutamate + ATP = UDP-N-acetyl-alpha-D-muramoyl-L-alanyl-D-glutamate + ADP + phosphate + H(+) [RHEA:16429]
Member: UDP-N-acetylglucosamine 1-carboxyvinyltransferase (EC 2.5.1.7). Genes: murA (LLO_2016, D3HJ21)
  phosphoenolpyruvate + UDP-N-acetyl-alpha-D-glucosamine = UDP-N-acetyl-3-O-(1-carboxyvinyl)-alpha-D-glucosamine + phosphate [RHEA:18681]
Member: UDP-N-acetylmuramate--L-alanine ligase (EC 6.3.2.8). Genes: murC (LLO_2756, D3HL68)
  UDP-N-acetyl-alpha-D-muramate + L-alanine + ATP = UDP-N-acetyl-alpha-D-muramoyl-L-alanine + ADP + phosphate + H(+) [RHEA:23372]
Member: UDP-N-acetylmuramoyl-L-alanyl-D-glutamate--2,6-diaminopimelate ligase (EC 6.3.2.13). Genes: murE (LLO_0858, D3HQN3)
  UDP-N-acetyl-alpha-D-muramoyl-L-alanyl-D-glutamate + meso-2,6-diaminopimelate + ATP = UDP-N-acetyl-alpha-D-muramoyl-L-alanyl-gamma-D-glutamyl-meso-2,6-diaminopimelate + ADP + phosphate + H(+) [RHEA:23676]
Member: peptidoglycan glycosyltransferase (EC 2.4.99.28). Genes: ftsW (LLO_2757, D3HL69), mrcA (LLO_0872, D3HQP7), rodA (LLO_1464, D3HSE3), pbpC (LLO_1606, D3HST9)
  [GlcNAc-(1->4)-Mur2Ac(oyl-L-Ala-gamma-D-Glu-L-Lys-D-Ala-D-Ala)](n)-di-trans,octa-cis-undecaprenyl diphosphate + beta-D-GlcNAc-(1->4)-Mur2Ac(oyl-L-Ala-gamma-D-Glu-L-Lys-D-Ala-D-Ala)-di-trans,octa-cis-undecaprenyl diphosphate = [GlcNAc-(1->4)-Mur2Ac(oyl-L-Ala-gamma-D-Glu-L-Lys-D-Ala-D-Ala)](n+1)-di-trans,octa-cis-undecaprenyl diphosphate + di-trans,octa-cis-undecaprenyl diphosphate + H(+) [RHEA:23708]
Member: UDP-N-acetylmuramoyl-tripeptide--D-alanyl-D-alanine ligase (EC 6.3.2.10). Genes: murF (LLO_2760, D3HL73)
  D-alanyl-D-alanine + UDP-N-acetyl-alpha-D-muramoyl-L-alanyl-gamma-D-glutamyl-meso-2,6-diaminopimelate + ATP = UDP-N-acetyl-alpha-D-muramoyl-L-alanyl-gamma-D-glutamyl-meso-2,6-diaminopimeloyl-D-alanyl-D-alanine + ADP + phosphate + H(+) [RHEA:28374]
Member: phospho-N-acetylmuramoyl-pentapeptide-transferase (EC 2.7.8.13). Genes: mraY (LLO_2759, D3HL71)
  UDP-N-acetyl-alpha-D-muramoyl-L-alanyl-gamma-D-glutamyl-meso-2,6-diaminopimeloyl-D-alanyl-D-alanine + di-trans,octa-cis-undecaprenyl phosphate = di-trans,octa-cis-undecaprenyl diphospho-N-acetyl-alpha-D-muramoyl-L-alanyl-D-glutamyl-meso-2,6-diaminopimeloyl-D-alanyl-D-alanine + UMP [RHEA:28386]
Member: undecaprenyldiphospho-muramoylpentapeptide beta-N-acetylglucosaminyltransferase (EC 2.4.1.227). Genes: murG (LLO_2051, D3HJ57)
  di-trans,octa-cis-undecaprenyl diphospho-N-acetyl-alpha-D-muramoyl-L-alanyl-D-glutamyl-meso-2,6-diaminopimeloyl-D-alanyl-D-alanine + UDP-N-acetyl-alpha-D-glucosamine = di-trans,octa-cis-undecaprenyl diphospho-[N-acetyl-alpha-D-glucosaminyl-(1->4)]-N-acetyl-alpha-D-muramoyl-L-alanyl-D-glutamyl-meso-2,6-diaminopimeloyl-D-alanyl-D-alanine + UDP + H(+) [RHEA:31227]
Other members. Genes: LLO_2163 (D3HJG7), LLO_2343 (D3HK00), mviN (LLO_2640, D3HKV2), enhA (LLO_2651, D3HKW3), LLO_0811 (D3HQI5), LLO_0852 (D3HQM7), ftsI (LLO_0857, D3HQN2), murJ (LLO_0994, D3HR19), enhA (LLO_1459, D3HSD8), mrdA (LLO_1465, D3HSE4), LLO_1475 (D3HSF4), dacA (LLO_1766, D3HTA1), LLO_1815 (D3HTF0), LLO_p0048 (D3HTV7)
